Pantoea dispersa Lsch
=====================

Carbohydrate-active enzymes of this genome, by CAZy family (locus or protein name [GenBank protein]).
Taxonomy ID: 59814
Lineage: cellular organisms; Bacteria; Pseudomonadati; Pseudomonadota; Gammaproteobacteria; Enterobacterales; Erwiniaceae; Pantoea
Glycoside Hydrolases (GH) in 43 proteins; GlycosylTransferases (GT) in 59 proteins; Carbohydrate Esterases (CE) in 3 proteins; Carbohydrate-Binding Modules (CBM) in 9 proteins

GH1
  K7H94_19670 [QZY92752.1]
  K7H94_11495 [QZY89073.1]
  K7H94_14365 [QZY89595.1]
GH2
  K7H94_14320 [QZY89587.1]
GH3
  K7H94_11200 (NagZ) [QZY89019.1]
  K7H94_12665 (BglX) [QZY89289.1]
GH4
  K7H94_15670 [QZY89828.1]
GH5
  K7H94_22525 [QZY92921.1]
GH8
  K7H94_17830 [QZY90219.1]
GH9
  K7H94_04380 [QZY91180.1]
GH13
  K7H94_01115 [QZY90585.1]
  K7H94_19405 (TreY) [QZY92703.1]
  K7H94_00705 (TreC) [QZY90505.1]
GH15
  K7H94_12700 [QZY89296.1]
  K7H94_19535 [QZY92728.1]
GH20
  K7H94_15950 [QZY89877.1]
GH23
  K7H94_04950 (MltF) [QZY91273.1]
  K7H94_03625 (MltC) [QZY91036.1]
  K7H94_10995 (EmtA) [QZY88982.1]
  K7H94_03480 (SltY) [QZY92103.1]
GH23+CBM50+CBM50
  K7H94_14730 (MltD) [QZY89659.1]
GH24
  K7H94_14525 [QZY89621.1]
GH31
  K7H94_07990 [QZY91835.1]
GH32
  K7H94_20070 [QZY92828.1]
GH33
  K7H94_16525 [QZY89983.1]
GH37
  K7H94_10970 (TreA) [QZY88977.1]
  K7H94_15580 (TreF) [QZY92241.1]
GH43
  K7H94_15195 [QZY89741.1]
GH73
  K7H94_11320 (FlgJ) [QZY89042.1]
  K7H94_03320 (VgrG) [QZY90985.1]
GH77
  K7H94_20175 (MalQ) [QZY92847.1]
  K7H94_01095 (MalQ) [QZY90581.1]
GH102
  K7H94_04145 (MltA) [QZY91134.1]
GH103
  K7H94_04405 (MltB) [QZY91184.1]
GH186
  K7H94_11480 [QZY92193.1]
  K7H94_06355 [QZY91532.1]
GHnc
  K7H94_22930 [QZY93086.1]
  K7H94_15710 [QZY89835.1]
  K7H94_11245 (MltG) [QZY89028.1]
GT1
  K7H94_21565 [QZY92509.1]
GT2
  K7H94_11920 [QZY89146.1]
  K7H94_14480 [QZY89615.1]
  K7H94_11550 [QZY89083.1]
  K7H94_06910 [QZY91636.1]
  K7H94_18170 [QZY90281.1]
  K7H94_06905 [QZY91635.1]
  K7H94_18150 [QZY90277.1]
  K7H94_14470 [QZY89613.1]
  K7H94_16505 [QZY89980.1]
  K7H94_02905 [QZY92094.1]
  K7H94_17850 (BcsA) [QZY90223.1]
  K7H94_11475 (MdoH) [QZY89070.1]
  K7H94_07015 [QZY91655.1]
  K7H94_20360 (ArnC) [QZY92293.1]
  K7H94_00720 [QZY90508.1]
  K7H94_17805 (BcsA) [QZY90214.1]
GT2+GT2
  K7H94_07845 [QZY91809.1]
GT4
  K7H94_06930 [QZY91640.1]
  K7H94_18140 [QZY92264.1]
  K7H94_06915 [QZY91637.1]
  K7H94_07000 [QZY92133.1]
  K7H94_18100 [QZY90268.1]
  K7H94_18160 [QZY90279.1]
GT4+GT4+GT4
  K7H94_06980 [QZY91650.1]
GT5
  K7H94_17100 (GlgA) [QZY90093.1]
GT8
  K7H94_16515 [QZY89981.1]
  K7H94_07175 [QZY91685.1]
GT9
  K7H94_18155 (RfaQ) [QZY90278.1]
  K7H94_00370 [QZY90446.1]
  K7H94_18130 (RfaC) [QZY90274.1]
  K7H94_18125 (RfaF) [QZY90273.1]
GT19
  K7H94_14865 (LpxB) [QZY89680.1]
GT20
  K7H94_10695 (OtsA) [QZY88931.1]
  K7H94_21055 [QZY92409.1]
GT25
  K7H94_07485 [QZY91741.1]
GT26
  K7H94_17655 (RffM) [QZY90185.1]
GT28
  K7H94_15300 (MurG) [QZY89762.1]
GT30
  K7H94_18165 (WaaA) [QZY90280.1]
GT35
  K7H94_17095 (GlgP) [QZY90092.1]
  K7H94_20170 (MalP) [QZY92846.1]
  K7H94_01090 (MalP) [QZY90580.1]
GT51
  K7H94_01175 (MrcA) [QZY90597.1]
  K7H94_15015 (MrcB) [QZY89709.1]
  K7H94_16310 (MtgA) [QZY89943.1]
  K7H94_05055 (PbpC) [QZY92117.1]
GT56
  K7H94_17665 [QZY90187.1]
GT81
  K7H94_07620 [QZY91765.1]
GT83
  K7H94_20345 (ArnT) [QZY92886.1]
GT99
  K7H94_06975 [QZY91649.1]
GT101
  K7H94_09180 [QZY92055.1]
GT119
  K7H94_13310 (MrdB) [QZY92212.1]
  K7H94_15305 (FtsW) [QZY89763.1]
GT120
  K7H94_17660 (WzyE) [QZY90186.1]
GT121
  K7H94_16510 [QZY92252.1]
  K7H94_18230 [QZY90293.1]
GT122
  K7H94_00200 [QZY90418.1]
GTnc
  K7H94_00725 [QZY90509.1]
  K7H94_10080 (fragment) [QZY88818.1]
CE4
  K7H94_14685 (PuuE) [QZY89651.1]
CE9
  K7H94_13165 (NagA) [QZY92211.1]
CE11
  K7H94_15270 (LpxC) [QZY89756.1]
CBM48+GH13
  K7H94_19410 (TreZ) [QZY92704.1]
  K7H94_17115 (GlgB) [QZY90096.1]
  K7H94_19400 (GlgX) [QZY92702.1]
  K7H94_17110 (GlgX) [QZY90095.1]
CBM50
  K7H94_08250 (MepM) [QZY91886.1]
  K7H94_14090 (LysM) [QZY89542.1]
  K7H94_04390 (NlpD) [QZY91182.1]
CBM50+CBM50
  K7H94_01920 (AmiB) [QZY90731.1]